TRNA-queuosine biosynthesis in Jannaschia faecimaris

Class: tRNA modification. Proteins placed by automatic annotation (unreviewed entries).

Member: preQ1 synthase (EC 1.7.1.13). Genes: queF (SAMN05444004_114104, A0A1H3T117)
  7-aminomethyl-7-carbaguanine + 2 NADP(+) = 7-cyano-7-carbaguanine + 2 NADPH + 3 H(+) [RHEA:13409]
Member: tRNA-guanosine(34) preQ1 transglycosylase (EC 2.4.2.29). Genes: tgt (SAMN05444004_109119, A0A1H3RT19)
  7-aminomethyl-7-carbaguanine + guanosine(34) in tRNA = 7-aminomethyl-7-carbaguanosine(34) in tRNA + guanine [RHEA:24104]
Member: S-adenosylmethionine:tRNA ribosyltransferase-isomerase (EC 2.4.99.17). Genes: queA (SAMN05444004_10994, A0A1H3RRG3)
  7-aminomethyl-7-carbaguanosine(34) in tRNA + S-adenosyl-L-methionine = epoxyqueuosine(34) in tRNA + adenine + L-methionine + 2 H(+) [RHEA:32155]
